A KEGG organism pathway
Organism: Chlorocebus sabaeus (green monkey) (Eukaryotes > Animals > Mammals > Primates)
Genes are placed on KEGG's reference pathway by orthology. The organism may not use every step.

## Genes
  SSBP1 (103227037): single stranded DNA binding protein 1 [K03111]
  PMS2 (103246803): PMS1 homolog 2, mismatch repair system component [K10858]
  MLH1 (103221085): mutL homolog 1 [K08734]
  MSH6 (103220318): mutS homolog 6 [K08737]
  MSH2 (103220322): mutS homolog 2 [K08735]
  MSH3 (103223859): mutS homolog 3 [K08736]
  MLH3 (103229909): mutL homolog 3 [K08739]
  RFC1 (103246204): replication factor [K10754]

This pathway is Mismatch repair - Chlorocebus sabaeus (green monkey).
KEGG pathway csab03430
Class: Genetic Information Processing > Replication and repair
